# Ascorbate and aldarate metabolism - Pectobacterium parvum
KEGG pathway ppav00053
Organism: Pectobacterium parvum (Prokaryotes > Bacteria > Enterobacteria > Pectobacterium)
Genes are placed on KEGG's reference pathway by orthology. The organism may not use every step.
Class: Metabolism > Carbohydrate metabolism

Reactions:
  UDP-glucose => UDP-glucuronate. UDP-glucose + H2O + 2 NAD+ <=> UDP-glucuronate + 2 NADH + 2 H+ (R00286, EC 1.1.1.22). Catalysed by UDPglucose 6-dehydrogenase: LOZ86_14675.
  Ascorbate => L-Ascorbate 6-phosphate. Protein N(pi)-phospho-L-histidine + Ascorbate <=> Protein histidine + L-Ascorbate 6-phosphate (R07671, EC 2.7.1.194). Catalysed by ascorbate PTS system EIIA or EIIAB component: LOZ86_17860; ascorbate PTS system EIIB component: LOZ86_17865; ascorbate PTS system EIIC component: LOZ86_17870.
  L-Ribulose 5-phosphate <=> D-Xylulose 5-phosphate (R05850, EC 5.1.3.4). Catalysed by L-ribulose-5-phosphate 4-epimerase: araD (LOZ86_11850).
  L-Galactose => L-Galactono-1,4-lactone. L-Galactose + NAD+ <=> L-Galactono-1,4-lactone + NADH + H+ (R07675, EC 1.1.1.122). Catalysed by D-threo-aldose 1-dehydrogenase: LOZ86_20700.
  D-Glucarate <=> 5-Dehydro-4-deoxy-D-glucarate. D-Glucarate <=> 5-Dehydro-4-deoxy-D-glucarate + H2O (R02752, EC 4.2.1.40). Catalysed by glucarate dehydratase: gudD (LOZ86_04895).
  5-Dehydro-4-deoxy-D-glucarate <=> 2-Hydroxy-3-oxopropanoate + Pyruvate. 5-Dehydro-4-deoxy-D-glucarate <=> Pyruvate + 2-Hydroxy-3-oxopropanoate (R02754, EC 4.1.2.20). Catalysed by 2-dehydro-3-deoxyglucarate aldolase: garL (LOZ86_04900).
  2-Hydroxy-3-oxopropanoate + Pyruvate <=> 2-Dehydro-3-deoxy-D-glucarate (R03277, EC 4.1.2.20). Catalysed by 2-dehydro-3-deoxyglucarate aldolase: garL.
  D-Glucarate <=> 2-Dehydro-3-deoxy-D-glucarate. D-Glucarate <=> 2-Dehydro-3-deoxy-D-glucarate + H2O (R08056, EC 4.2.1.40). Catalysed by glucarate dehydratase: gudD.
  D-Galactarate <=> 5-Dehydro-4-deoxy-D-glucarate. D-Galactarate <=> 5-Dehydro-4-deoxy-D-glucarate + H2O (R05608, EC 4.2.1.42). Catalysed by galactarate dehydratase: garD (LOZ86_04880); L-talarate/galactarate dehydratase: LOZ86_17050.

Compounds on the reference map, across all species:
Pyruvate; 2-Oxoglutarate; UDP-glucose; Ascorbate; GDP-mannose; myo-Inositol; UDP-glucuronate; D-Glucuronate; D-Arabinose; D-Xylulose 5-phosphate; L-Arabinose; D-Galacturonate; 2,5-Dioxopentanoate; L-Arabinonate; D-Tagaturonate; UDP-D-galacturonate; 3-Dehydro-L-gulonate; D-Arabinono-1,4-lactone; 5-Dehydro-4-deoxy-D-glucarate; 2-Dehydro-3-deoxy-L-arabinonate; L-Gulonate; D-Glucarate; D-Arabinonate; D-Galactarate; L-Gulono-1,4-lactone; Monodehydroascorbate; L-Ribulose 5-phosphate; L-Arabinono-1,4-lactone; L-Galactono-1,4-lactone; 2-Hydroxy-3-oxopropanoate; Threonate; L-Galactose; GDP-L-galactose; D-Glucuronolactone; beta-D-Glucuronoside; 3-Dehydro-L-threonate; L-xylo-Hexulonolactone; L-Xylulose 5-phosphate; 2-Dehydro-3-deoxy-D-xylonate; 2-Dehydro-3-deoxy-D-glucarate; 1-Phospho-alpha-D-galacturonate; (4R,5S)-4,5,6-Trihydroxy-2,3-dioxohexanoate; D-Glucuronate 1-phosphate; L-Xylonate; L-Lyxonate; Dehydroascorbate; Dehydro-D-arabinono-1,4-lactone; 3-Dehydro-L-gulonate 6-phosphate; L-Gulose; L-Gulose 1-phosphate; GDP-L-gulose; beta-L-Galactose 1-phosphate; L-Galactonate; L-Ascorbate 6-phosphate; D-Galactaro-1,5-lactone; D-Galactaro-1,4-lactone; L-Galactono-1,5-lactone

Related pathways:
  Citrate cycle (TCA cycle); Pentose and glucuronate interconversions; Fructose and mannose metabolism; Amino sugar and nucleotide sugar metabolism; Glyoxylate and dicarboxylate metabolism
